# Glycosaminoglycan biosynthesis - chondroitin sulfate / dermatan sulfate - Chelonoidis abingdonii (Abingdon island giant tortoise)
KEGG pathway cabi00532
Organism: Chelonoidis abingdonii (Abingdon island giant tortoise) (Eukaryotes > Animals > Reptiles > Testudines)
Projected from a reference pathway through KEGG orthologs, so not all of it need apply to this organism.
Class: Metabolism > Glycan biosynthesis and metabolism

[Glycosaminoglycan biosynthesis, linkage tetrasaccharide (module M00057, complete in this genome)]
1. [Protein]-L-serine => (Xyl)1 (Ser)1. UDP-D-xylose + [Protein]-L-serine <=> UDP + G00154 (R05925, EC 2.4.2.26). Catalysed by protein xylosyltransferase: XYLT2 (116827516), XYLT1 (116830839).
2. (Xyl)1 (Ser)1 => (Gal)1 (Xyl)1 (Ser)1. UDP-D-galactose + G00154 <=> UDP + G00155 (R05926, EC 2.4.1.133). Catalysed by xylosylprotein 4-beta-galactosyltransferase: B4GALT7 (116833302).
3. (Gal)1 (Xyl)1 (Ser)1 => (Gal)2 (Xyl)1 (Ser)1. UDP-D-galactose + G00155 <=> UDP + G00156 (R05927, EC 2.4.1.134). Catalysed by galactosylxylosylprotein 3-beta-galactosyltransferase: B3GALT6 (116824600).
4. (Gal)2 (Xyl)1 (Ser)1 => (Gal)2 (GlcA)1 (Xyl)1 (Ser)1. UDP-D-glucuronate + G00156 <=> UDP + G00157 (R05928, EC 2.4.1.135). Catalysed by galactosylgalactosylxylosylprotein 3-beta-glucuronosyltransferase 3: B3GAT3 (116835867).

[Glycosaminoglycan biosynthesis, chondroitin sulfate backbone (module M00058, complete in this genome)]
1. (Gal)2 (GlcA)1 (Xyl)1 (Ser)1 => (Gal)2 (GalNAc)1 (GlcA)1 (Xyl)1 (Ser)1. UDP-N-acetyl-D-galactosamine + G00157 <=> UDP + G00158 (R05929, EC 2.4.1.174). Catalysed by chondroitin sulfate N-acetylgalactosaminyltransferase 1/2: CSGALNACT2 (116828261), CSGALNACT1 (116834478).
2. (Gal)2 (GalNAc)1 (GlcA)1 (Xyl)1 (Ser)1 => (Gal)2 (GalNAc)1 (GlcA)2 (Xyl)1 (Ser)1. UDP-D-glucuronate + G00158 <=> UDP + G00159 (R05931, EC 2.4.1.226). Catalysed by chondroitin polymerizing factor: CHPF (116823990); chondroitin polymerizing factor 2: CHPF2 (116823259); chondroitin sulfate synthase: CHSY1 (116816659), CHSY3 (116833760).
3. (Gal)2 (GalNAc)1 (GlcA)2 (Xyl)1 (Ser)1 => (Gal)2 (GalNAc)2 (GlcA)2 (Xyl)1 (Ser)1. UDP-N-acetyl-D-galactosamine + G00159 <=> UDP + G00160 (R05932, EC 2.4.1.175). Catalysed by chondroitin polymerizing factor: CHPF; chondroitin sulfate synthase: CHSY1, CHSY3.

[Further reactions]
Chondroitin <=> Dermatan (R04104, EC 5.1.3.19). Catalysed by chondroitin-glucuronate 5-epimerase: DSE (116823986), DSEL (116828814).

[Other genes on the map]
CHST11 (116814650): carbohydrate sulfotransferase 11 [K01017; EC 2.8.2.5]
CHST11 (116826850): carbohydrate sulfotransferase 11 isoform X1 [K01017; EC 2.8.2.5]
CHST3 (116833595): carbohydrate sulfotransferase 3 [K01020; EC 2.8.2.17]
UST (116819781): dermatan/chondrotin sulfate uronyl 2-O-sulfotransferase UST [K03193; EC 2.8.2.-]
CHST12 (116832945): carbohydrate sulfotransferase 12 [K04742; EC 2.8.2.5]
CHST7 (116822319): carbohydrate sulfotransferase 7 [K04743; EC 2.8.2.17]
CHST13 (116827096): carbohydrate sulfotransferase 13 [K07779; EC 2.8.2.5]
CHST14 (116837818): carbohydrate sulfotransferase 14 [K08105; EC 2.8.2.35]
CHST15 (116834427): carbohydrate sulfotransferase 15 [K08106; EC 2.8.2.33]

[Modules complete in this genome]
Glycosaminoglycan biosynthesis, linkage tetrasaccharide (M00057)
Glycosaminoglycan biosynthesis, chondroitin sulfate backbone (M00058)
